A KEGG organism pathway
Organism: Xenopus laevis (African clawed frog) (Eukaryotes > Animals > Amphibians > Anura)
Projected from a reference pathway through KEGG orthologs, so not all of it need apply to this organism.

Reactions:
* Sulfate <=> Adenylyl sulfate. ATP + Sulfate <=> Diphosphate + Adenylyl sulfate (R00529, EC 2.7.7.4). Catalysed by 3'-phosphoadenosine 5'-phosphosulfate synthase: papss2.L (108695716), papss2.S (398910), papss1.L (735160).
* Adenylyl sulfate => 3'-Phosphoadenylyl sulfate. ATP + Adenylyl sulfate <=> ADP + 3'-Phosphoadenylyl sulfate (R00509, EC 2.7.1.25). Catalysed by 3'-phosphoadenosine 5'-phosphosulfate synthase: papss2.L, papss2.S, papss1.L.
* 3'-Phosphoadenylyl sulfate => Adenylyl sulfate. 3'-Phosphoadenylyl sulfate + H2O <=> Adenylyl sulfate + Orthophosphate (R00508, EC 3.1.3.7). Catalysed by 3'(2'), 5'-bisphosphate nucleotidase: bpnt1.L (447000); Golgi-resident PAP phosphatase: bpnt2.L (108719261), bpnt2.S (414458).
* Sulfite => Sulfate. Sulfite + Oxygen + H2O <=> Sulfate + Hydrogen peroxide (R00533, EC 1.8.3.1). Catalysed by sulfite oxidase: suox.S (734244), suox.L (735046).
* Hydrogen sulfide => S-Sulfanylglutathione. Hydrogen sulfide + Glutathione + Quinone <=> S-Sulfanylglutathione + Hydroquinone (R11929, EC 1.8.5.8). Catalysed by eukaryotic sulfide quinone oxidoreductase: sqor.L (379770), sqor.S (380565).
* S-Sulfanylglutathione => Sulfite. S-Sulfanylglutathione + Oxygen + H2O <=> Glutathione + Sulfite (R08678, EC 1.13.11.18). Catalysed by sulfur dioxygenase: ethe1.S (108704965), ethe1.L (379091).
* Methanethiol => Hydrogen sulfide. Methanethiol + Oxygen + H2O <=> Hydrogen sulfide + Formaldehyde + Hydrogen peroxide (R01851, EC 1.8.3.4). Catalysed by methanethiol oxidase: selenbp1.S (447027), selenbp1.L (734446).
* Thiosulfate => Sulfite. Thiosulfate + Cyanide ion <=> Sulfite + Thiocyanate (R01931, EC 2.8.1.1). Catalysed by thiosulfate/3-mercaptopyruvate sulfurtransferase: mpst.S (100036776), tst.L (108714561), LOC100492858.L (108719568), mpst.L (446361), tst.S (495276).

Compounds on the reference map, across all species:
Acetate; 3'-Phosphoadenylyl sulfate; Adenosine 3',5'-bisphosphate; Sulfate; L-Serine; Sulfur; Sulfite; L-Cysteine; L-Homocysteine; Adenylyl sulfate; L-Homoserine; Hydrogen sulfide; Thiosulfate; Cystathionine; O-Acetyl-L-serine; O-Acetyl-L-homoserine; O-Succinyl-L-homoserine; Trithionate

Name of this pathway: Sulfur metabolism - Xenopus laevis (African clawed frog)
KEGG pathway xla00920
Class: Metabolism > Energy metabolism

Sulfur is an essential element for life and the metabolism of organic sulfur compounds plays an important role in the global sulfur cycle. Sulfur occurs in various oxidation states ranging from +6 in sulfate to -2 in sulfide (H2S). Sulfate reduction can occur in both an energy consuming assimilatory pathway and an energy producing dissimilatory pathway. The assimilatory pathway, which is found in a wide range of organisms, produces reduced sulfur compounds for the biosynthesis of S-containing amino acids and does not lead to direct excretion of sulfide. In the dissimilatory pathway, which is restricted to obligatory anaerobic bacterial and archaeal lineages, sulfate (or sulfur) is the terminal electron acceptor of the respiratory chain producing large quantities of inorganic sulfide. Both pathways start from the activation of sulfate by reaction with ATP to form adenylyl sulfate (APS). In the assimilatory pathway APS is converted to 3'-phosphoadenylyl sulfate (PAPS) and then reduced to sulfite, and sulfite is further reduced to sulfide by the assimilatory sulfite reductase. In the dissimilatory pathway APS is directly reduced to sulfite, and sulfite is further reduced to sulfide by the dissimilatory sulfite reductase. The capacity for oxidation of sulfur is quite widespread among bacteria and archaea, comprising phototrophs and chemolithoautotrophs. The SOX (sulfur-oxidation) system is a well-known sulfur oxidation pathway and is found in both photosynthetic and non-photosynthetic sulfur-oxidizing bacteria. Green sulfur bacteria and purple sulfur bacteria carry out anoxygenic photosynthesis with reduced sulfur compounds such as sulfide and elemental sulfur, as well as thiosulfate (in some species with the SOX system), as the electron donor for photoautotrophic growth. In some chemolithoautotrophic sulfur oxidizers (such as Thiobacillus denitrificans), it has been suggested that dissimilatory sulfur reduction enzymes operate in the reverse direction, forming a sulfur oxidation pathway from sulfite to APS and then to sulfate.

References:
* Grein F et al. Unifying concepts in anaerobic respiration: Insights from dissimilatory sulfur metabolism. Biochim Biophys Acta 1827:145-60 (2013)
* Fauque GD and Barton LL. Hemoproteins in dissimilatory sulfate- and sulfur-reducing prokaryotes. Adv Microb Physiol 60:1-90 (2012)
* Sakurai H et al. Inorganic sulfur oxidizing system in green sulfur bacteria. Photosynth Res 104:163-76 (2010)
* Falkenby LG et al. Quantitative proteomics of Chlorobaculum tepidum: insights into the sulfur metabolism of a phototrophic green sulfur bacterium. FEMS Microbiol Lett 323:142-50 (2011)
* Gregersen LH et al. Mechanisms and evolution of oxidative sulfur metabolism in green sulfur bacteria. Front Microbiol 2:116 (2011)
* Beller HR et al. The genome sequence of the obligately chemolithoautotrophic, facultatively anaerobic bacterium Thiobacillus denitrificans. J Bacteriol 188:1473-88 (2006)
* Pott AS and Dahl C. Sirohaem sulfite reductase and other proteins encoded by genes at the dsr locus of Chromatium vinosum are involved in the oxidation of intracellular sulfur. Microbiology 144 ( Pt 7):1881-94 (1998) PMID:9695921
* Frigaard NU and Dahl C. Sulfur metabolism in phototrophic sulfur bacteria. Adv Microb Physiol 54:103-200 (2009)
